Pathway: Carotenoid biosynthesis - Bacillus spizizenii T30
KEGG pathway bit00906
Organism: Bacillus spizizenii T30 (Prokaryotes > Bacteria > Bacilli > Bacillus)
The steps and any description are KEGG's general ones. This genome's genes are matched to them by orthology.
Class: Metabolism > Metabolism of terpenoids and polyketides

## Reactions
* Geranylgeranyl diphosphate => Prephytoene diphosphate. 2 Geranylgeranyl diphosphate <=> Diphosphate + Prephytoene diphosphate (R02065, EC 2.5.1.32). Catalysed by 15-cis-phytoene synthase: BIS30_16115.
* Prephytoene diphosphate => 15-cis-Phytoene. Prephytoene diphosphate <=> Diphosphate + 15-cis-Phytoene (R04218, EC 2.5.1.32). Catalysed by 15-cis-phytoene synthase: BIS30_16115.
* Prephytoene diphosphate => 15-cis-Phytoene. Prephytoene diphosphate <=> all-trans-Phytoene + Diphosphate (R07270, EC 2.5.1.32). Catalysed by 15-cis-phytoene synthase: BIS30_16115.

## Compounds on the reference map, across all species
Geranylgeranyl diphosphate; trans,trans-Farnesyl diphosphate; beta-Carotene; Prephytoene diphosphate; Presqualene diphosphate; all-trans-Phytoene; all-trans-Phytofluene; 15-cis-Phytoene; all-trans-zeta-Carotene; all-trans-Neurosporene; Lycopene; alpha-Carotene; beta-Zeacarotene; gamma-Carotene; Abscisate; Zeaxanthin; Antheraxanthin; Astaxanthin; Canthaxanthin; Capsanthin; Capsorubin; delta-Carotene; Zeinoxanthin; beta-Cryptoxanthin; Echinenone; Lutein; Neoxanthin; Neurosporaxanthin; Torulene; Violaxanthin; Strigol; Phaseic acid; 9'-cis-Neoxanthin; 9-cis-Violaxanthin; Xanthoxin; Xanthoxic acid; Abscisic aldehyde; Abscisic alcohol; 8'-Hydroxyabscisate; 9,9'-dicis-zeta-Carotene; 7,9,7',9'-tetracis-Lycopene; 1'-Hydroxy-gamma-carotene; 1'-Hydroxytorulene; 1'-Hydroxy-gamma-carotene glucoside; 1'-Hydroxy-gamma-carotene glucoside ester; 3,4-Dehydrolycopene; 3,4-Dehydrorhodopin; Anhydrorhodovibrin; Rhodovibrin; Hydroxyspirilloxanthin; Spirilloxanthin; 2-Ketospirilloxanthin; 2,2'-Diketospirilloxanthin; 3,4-Dihydroanhydrorhodovibrin; 3',4'-Dihydrorhodovibrin; 3,4,3',4'-Tetrahydrospirilloxanthin; Chloroxanthin; 3,4-Dihydrospheroidene; Demethylspheroidene; Spheroidene; Hydroxyspheroidene; Spheroidenone; Hydroxyspheroidenone; Chlorobactene; Hydroxychlorobactene; Hydroxychlorobactene glucoside; Hydroxychlorobactene glucoside ester; (2'S)-Deoxymyxol 2'-(2,4-di-O-methyl-alpha-L-fucoside); (3R,2'S)-Myxol 2'-(2,4-di-O-methyl-alpha-L-fucoside); (2'S)-Deoxymyxol 2'-alpha-L-fucoside; (3R,2'S)-Myxol 2'-alpha-L-fucoside; (3S,2'S)-4-Ketomyxol 2'-alpha-L-fucoside; Isorenieratene; 3'-Hydroxyechinenone; 3-Hydroxyechinenone; Phoenicoxanthin; Adonixanthin; Zeaxanthin diglucoside; Abscisic acid glucose ester; Dihydrophaseic acid; alpha-Cryptoxanthin; Thermocryptoxanthin; Thermozeaxanthin; Thermobiszeaxanthin; 4,4'-Diapophytoene; 4,4'-Diaponeurosporene; 4,4'-Diaponeurosporenic acid; Glucosyl-4,4'-diaponeurosporenoate; Staphyloxanthin; Rhodopinal; Rhodopinal glucoside; (2S,2'S)-Oscillol; (2S,2'S)-Oscillol 2,2'-di(alpha-L-fucoside); epsilon-Carotene; R.g.-Keto I; R.g.-Keto III; Thiothece-474; Okenone; Caloxanthin; Nostoxanthin; 7,8-Dihydro-beta-carotene; beta-Isorenieratene; Astaxanthin diester; Strigolactone ABC-rings; 5-Deoxystrigol; 7,9,9'-tricis-Neurosporene; 9,15,9'-tricis-zeta-Carotene; 15,9'-dicis-Phytofluene; 1-Hydroxy-1,2-dihydrolycopene; 4,4'-Diapolycopene; 4,4'-Diapolycopenedial; 4'-Apo-beta,psi-caroten-4'-al; 9-cis-beta-Carotene; 9-cis-10'-Apo-beta-carotenal; Carlactone; 4,4'-Diapolycopene-4,4'-dioate; Dihydroisopentenyldehydrorhodopin; Isopentenyldehydrorhodopin; Dihydrobisanhydrobacterioruberin; 1'-Hydroxy-1',2'-dihydro-beta,psi-caroten-4'-one; Bisanhydrobacterioruberin; Monoanhydrobacterioruberin; Bacterioruberin

## Related pathways
* Terpenoid backbone biosynthesis
